# Pinene, camphor and geraniol degradation - Candidatus Uabimicrobium helgolandensis
KEGG pathway uhl00907
Organism: Candidatus Uabimicrobium helgolandensis (Prokaryotes > Bacteria > Planctomycetota > Uabimicrobium)
Genes are placed on KEGG's reference pathway by orthology. The organism may not use every step.
Class: Metabolism > Metabolism of terpenoids and polyketides

## Reactions
3-Hydroxy-3-(4-methylpent-3-en-1-yl)glutaryl-CoA => 7-Methyl-3-oxo-6-octenoyl-CoA. 3-Hydroxy-3-(4-methylpent-3-en-1-yl)glutaryl-CoA <=> 7-Methyl-3-oxo-6-octenoyl-CoA + Acetate (R08090, EC 4.1.3.4). Catalysed by hydroxymethylglutaryl-CoA lyase: UABHE_003326.
7-Methyl-3-oxo-6-octenoyl-CoA => 5-Methylhex-4-enoyl-CoA. 7-Methyl-3-oxo-6-octenoyl-CoA + CoA <=> 5-Methylhex-4-enoyl-CoA + Acetyl-CoA (R08091, EC 2.3.1.16). Catalysed by acetyl-CoA acyltransferase: UABHE_000550, UABHE_002077, UABHE_002236.
(2E)-5-Methylhexa-2,4-dienoyl-CoA => 3-Hydroxy-5-methylhex-4-enoyl-CoA. (2E)-5-Methylhexa-2,4-dienoyl-CoA + H2O <=> 3-Hydroxy-5-methylhex-4-enoyl-CoA (R08093, EC 4.2.1.17). Catalysed by 3-hydroxyacyl-CoA dehydrogenase / enoyl-CoA hydratase / 3-hydroxybutyryl-CoA epimerase: UABHE_002235.
3-Hydroxy-5-methylhex-4-enoyl-CoA => 5-Methyl-3-oxo-4-hexenoyl-CoA. 3-Hydroxy-5-methylhex-4-enoyl-CoA + NAD+ <=> 5-Methyl-3-oxo-4-hexenoyl-CoA + NADH + H+ (R08094, EC 1.1.1.35). Catalysed by 3-hydroxyacyl-CoA dehydrogenase / enoyl-CoA hydratase / 3-hydroxybutyryl-CoA epimerase: UABHE_002235.
5-Methyl-3-oxo-4-hexenoyl-CoA => 3-Methylcrotonyl-CoA. 5-Methyl-3-oxo-4-hexenoyl-CoA + CoA <=> 3-Methylcrotonyl-CoA + Acetyl-CoA (R08095, EC 2.3.1.16). Catalysed by acetyl-CoA acyltransferase: UABHE_000550, UABHE_002077, UABHE_002236.
cis-2-Methyl-5-isopropylhexa-2,5-dienoyl-CoA => 3-Hydroxy-2,6-dimethyl-5-methylene-heptanoyl-CoA. cis-2-Methyl-5-isopropylhexa-2,5-dienoyl-CoA + H2O <=> 3-Hydroxy-2,6-dimethyl-5-methylene-heptanoyl-CoA (R06411, EC 4.2.1.17). Catalysed by 3-hydroxyacyl-CoA dehydrogenase / enoyl-CoA hydratase / 3-hydroxybutyryl-CoA epimerase: UABHE_002235.
trans-2-Methyl-5-isopropylhexa-2,5-dienoyl-CoA => 3-Hydroxy-2,6-dimethyl-5-methylene-heptanoyl-CoA. trans-2-Methyl-5-isopropylhexa-2,5-dienoyl-CoA + H2O <=> 3-Hydroxy-2,6-dimethyl-5-methylene-heptanoyl-CoA (R06412, EC 4.2.1.17). Catalysed by 3-hydroxyacyl-CoA dehydrogenase / enoyl-CoA hydratase / 3-hydroxybutyryl-CoA epimerase: UABHE_002235.
